One subsystem of EMBL GEMs Planktothrix tepida PCC 9214, a genome-scale metabolic model of Planktothrix tepida PCC 9214: 4 reactions and 1 gene.
The model file names no subsystems; reactions are grouped by the subsystem or pathway that their identifiers have in BiGG, VMH, KEGG or MetaCyc, so a group may be only a fragment of its pathway.

- H2O + Nicotinamide adenine dinucleotide + Propanal => 2 H+ + Nicotinamide adenine dinucleotide - reduced + Propionate (n-C3:0) in the cytosol. Aldehyde dehydrogenase  propanal  NAD, encoded by WP_072722727.1.
- H2O + Nicotinamide adenine dinucleotide + Aminoacetaldehyde => Glycine + H+ + Nicotinamide adenine dinucleotide - reduced in the cytosol. Aldehyde dehydrogenase  aminoacetaldehyde  NAD, encoded by WP_072722727.1.
- H2O + Nicotinamide adenine dinucleotide + Hexanal => 2 H+ + Hexanoate (n-C6:0) + Nicotinamide adenine dinucleotide - reduced in the cytosol. Aldehyde dehydrogenase  hexanal  NAD (EC 1.2.1.3, 1.2.1.36, 1.2.1.48), encoded by WP_072722727.1.
- ATP + 2-Inosose => ADP + Dihydroxyacetone phosphate + 2 H+ + Malonate semialdehyde in the cytosol. Inositol catabolic reactions  lumped, no gene assigned.

Subsystem: Carbohydrates and related molecules